Organism: Parambassis ranga. Proteins placed by automatic annotation (unreviewed entries).

Sub-pathway: L-serine from 3-phospho-D-glycerate
Step 1 of 3: phosphoglycerate dehydrogenase (EC 1.1.1.95). Genes: phgdh (A0A6P7HLV5)
  (2R)-3-phosphoglycerate + NAD(+) = 3-phosphooxypyruvate + NADH + H(+) [RHEA:12641]
Step 2 of 3: phosphoserine transaminase (EC 2.6.1.52). Genes: psat1 (A0A6P7J1H9)
  O-phospho-L-serine + 2-oxoglutarate = 3-phosphooxypyruvate + L-glutamate [RHEA:14329]
  4-(phosphooxy)-L-threonine + 2-oxoglutarate = (R)-3-hydroxy-2-oxo-4-phosphooxybutanoate + L-glutamate [RHEA:16573]
Step 3 of 3: phosphoserine phosphatase (EC 3.1.3.3). Genes: psph (A0A6P7JFZ7)
  O-phospho-D-serine + H2O = D-serine + phosphate [RHEA:24873]
  O-phospho-L-serine + H2O = L-serine + phosphate [RHEA:21208]

Pathway: L-serine biosynthesis (amino-acid biosynthesis) in Parambassis ranga.
